Molybdopterin biosynthesis in Staphylococcus aureus subsp. aureus NCTC 8325

Class: Cofactor biosynthesis. Proteins placed by automatic annotation (unreviewed entries).

Member: molybdopterin molybdotransferase (EC 2.10.1.1). Genes: SAOUHSC_02542 (Q2FVY0)
  adenylyl-molybdopterin + molybdate = Mo-molybdopterin + AMP + H(+) [RHEA:35047]
Other members. Genes: SAOUHSC_02544 (Q2FVX8), SAOUHSC_02538 (Q2FVY3)
